Organism: Oceanidesulfovibrio indonesiensis. Proteins placed by automatic annotation (unreviewed entries).

Sub-pathway: alpha-ribazole from 5,6-dimethylbenzimidazole
Step 1 of 2: nicotinate-nucleotide--dimethylbenzimidazole phosphoribosyltransferase (EC 2.4.2.21). Genes: cobT (DPQ33_15925, A0A7M3MB18)
  5,6-dimethylbenzimidazole + nicotinate beta-D-ribonucleotide = alpha-ribazole 5'-phosphate + nicotinate + H(+) [RHEA:11196]

Pathway: alpha-ribazole biosynthesis (nucleoside biosynthesis) in Oceanidesulfovibrio indonesiensis.
